Cornified envelope formation - Porphyromonas asaccharolytica
KEGG pathway pah04382
Organism: Porphyromonas asaccharolytica (Prokaryotes > Bacteria > Bacteroidota > Porphyromonas)
Derived from the reference map by orthology, which does not show that the pathway is active here.
Class: Organismal Systems > Development and regeneration

Genes
- Poras_1447: Bleomycin hydrolase [K01372; EC 3.4.22.40]
- Poras_1349: histidine ammonia-lyase [K01745; EC 4.3.1.3]
